Coenzyme A biosynthesis in Aquamicrobium defluvii

Class: Cofactor biosynthesis. Proteins placed by automatic annotation (unreviewed entries).

Sub-pathway: CoA from (R)-pantothenate
Step 1 of 5: pantothenate kinase (EC 2.7.1.33). Genes: coaA (DES43_10470, A0A011UK88)
  (R)-pantothenate + ATP = (R)-4'-phosphopantothenate + ADP + H(+) [RHEA:16373]
Step 3 of 5: phosphopantothenoylcysteine decarboxylase (EC 4.1.1.36); phosphopantothenate--cysteine ligase (CTP) (EC 6.3.2.5). Genes: coaBC (DES43_104206, A0A011TZS4)
  N-[(R)-4-phosphopantothenoyl]-L-cysteine + H(+) = (R)-4'-phosphopantetheine + CO2 [RHEA:16793]
  (R)-4'-phosphopantothenate + L-cysteine + CTP = N-[(R)-4-phosphopantothenoyl]-L-cysteine + CMP + diphosphate + H(+) [RHEA:19397]
Step 4 of 5: pantetheine-phosphate adenylyltransferase (EC 2.7.7.3). Genes: coaD (DES43_111121, A0A011SRN3)
  (R)-4'-phosphopantetheine + ATP + H(+) = 3'-dephospho-CoA + diphosphate [RHEA:19801]
Step 5 of 5: dephospho-CoA kinase (EC 2.7.1.24). Genes: coaE (DES43_11737, A0A011UBI7)
  3'-dephospho-CoA + ATP = ADP + CoA + H(+) [RHEA:18245]
